A KEGG organism pathway
Organism: Amycolatopsis mediterranei S699 (Prokaryotes > Bacteria > Actinomycetota > Amycolatopsis)
Projected from a reference pathway through KEGG orthologs, so not all of it need apply to this organism.

Interactions and regulation (reference wiring, genes placed by orthology):
- Vancomycin is linked to AMES_8018 [vanSAc]/AMES_8161 [vanSAc] (relation type not given).
- AMES_8018 [vanSAc]/AMES_8161 [vanSAc] activates AMES_8159 [vanRAc] by phosphorylation.
- AMES_8159 [vanRAc] induces expression of vanA, vanH and ddlA.

Genes:
- AMES_8018: two-component system histidine kinase [K18351; EC 2.7.13.3]
- AMES_8161: two-component system histidine kinase [K18351; EC 2.7.13.3]
- AMES_8159: two-component system response regulator [K18352]
- vanA (AMES_8160): D-alanyl-D-alanine dipeptidase [K08641; EC 3.4.13.22]
- vanA (AMES_0657): D-alanyl-D-alanine dipeptidase [K08641; EC 3.4.13.22]
- ddlA (AMES_9219): D-alanine-D-alanine ligase [K01921; EC 6.3.2.4]
- ddlA (AMES_1730): D-alanine-D-alanine ligase [K01921; EC 6.3.2.4]
- alr (AMES_0739): alanine racemase [K01775; EC 5.1.1.1]
- vanH (AMES_8163): D-lactate dehydrogenase [K18347; EC 1.1.1.-]
- ddlA (AMES_8162): D-alanine-D-alanine ligase [K15739; EC 6.1.2.1]
- murF (AMES_6165): UDP-N-acetylmuramoylalanyl-D-glutamyl-2,6-diaminopimelate--D-alanyl-D-alanine ligase [K01929; EC 6.3.2.10]
- mraY (AMES_6164): phospho-N-acetylmuramoyl-pentapeptide-transferase [K01000; EC 2.7.8.13]
- murG (AMES_6161): UDP-N-acetylglucosamine--N-acetylmuramyl-(pentapeptide) pyrophosphoryl-undecaprenol N-acetylglucosamine transferase [K02563; EC 2.4.1.227]
- AMES_4341: hypothetical protein [K18353]

The pathway described above: Vancomycin resistance - Amycolatopsis mediterranei S699
KEGG pathway amm01502
Class: Human Diseases > Drug resistance: antimicrobial

Vancomycin (VCM) is a glycopeptide antibiotic agent that inhibits the synthesis of peptidolgycan in the production of bacterial cell walls. It is active in most Gram-positive bacteria and acts by binding to the D-Ala-D-Ala C-terminus of pentapeptide, thus blocking the addition of subunits to the peptidoglycan backbone. The resistance to VCM was first described among enterococci in the late 1980s in Europe. Subsequently, vancomycin-resistant enteococci (VRE) have been observed in many countries. The genes encoding resistance are carried on plasmids that can tranfer themselves from cell to cell and on tranponsons that can jump from plamids to the chromosome. Up to now, at least six resistance operon types are characterized, namely VanA, VanB, VanC, VanD, VanE and VanG. The VanA and VanB operons are detected on plasmids or in the chromosome, whereas the rest are found in the chromosome. In addition, Streptomyces, which is non-pathogenic, non-glycopeptide-producing actinomycete, also shows high-level resistance to VCM. In Streptomyces, novel genes (vanK and vanJ) are characterized with no counterparts found in the resistance clusters of pathogenic bacteria. The expression of vancomycin resistance pathway is induced by the VanS-VanR two component system, and D-Ala-D-Lac or D-Ala-D-Ser dipsipeptides are formed in place of D-Ala-D-Ala dipeptide. Thus, VCM cannot bind to pentadepsipeptide[D-Lac] or pentadepsipeptide[D-Ser]. The D-Ala-D-Lac variation shows high levels of resistance to VCM, especially in VanA type, wheras the D-Ala-D-Ser variation shows low levels of resistance. The modified pepidoglycan can interact with cross-linking enzymes (PBPs), thus cell wall is successfully formed.
